Ribosome 30S subunit in Mangrovimonas YM274

Genome GCF_030908385.1 (Bacteroidota); 21 of 21 orthologous groups present.

- RpsA, Ribosomal protein S1 (COG0539): RBH95_RS10145 (WP_307899478.1, 609 aa)
- RpsB, Ribosomal protein S2 (COG0052): RBH95_RS15920 (WP_307900551.1, 256 aa)
- RpsC, Ribosomal protein S3 (COG0092): RBH95_RS12710 (WP_053991433.1, 237 aa)
- RpsD, Ribosomal protein S4 or related protein (COG0522): RBH95_RS12615 (WP_307899948.1, 201 aa)
- RpsE, Ribosomal protein S5 (COG0098): RBH95_RS12655 (WP_053991425.1, 174 aa)
- RpsF, Ribosomal protein S6 (COG0360): RBH95_RS11040 (WP_307899646.1, 112 aa)
- RpsG, Ribosomal protein S7 (COG0049): RBH95_RS12755 (WP_053991438.1, 158 aa)
- RpsH, Ribosomal protein S8 (COG0096): RBH95_RS12670 (WP_307899954.1, 132 aa)
- RpsI, Ribosomal protein S9 (COG0103): RBH95_RS15915 (WP_307900550.1, 128 aa)
- RpsJ, Ribosomal protein S10 (COG0051): RBH95_RS12745 (WP_007650482.1, 101 aa)
- RpsK, Ribosomal protein S11 (COG0100): RBH95_RS12620 (WP_053991420.1, 129 aa)
- RpsL, Ribosomal protein S12 (COG0048): RBH95_RS12760 (WP_019386263.1, 124 aa)
- RpsM, Ribosomal protein S13 (COG0099): RBH95_RS12625 (WP_307899949.1, 124 aa)
- RpsN, Ribosomal protein S14 (COG0199): RBH95_RS12675 (WP_053975732.1, 89 aa)
- RpsO, Ribosomal protein S15P/S13E (COG0184): RBH95_RS14865 (WP_053990235.1, 89 aa)
- RpsP, Ribosomal protein S16 (COG0228): RBH95_RS03005 (WP_307901257.1, 176 aa)
- RpsQ, Ribosomal protein S17 (COG0186): RBH95_RS12695 (WP_307899955.1, 85 aa)
- RpsR, Ribosomal protein S18 (COG0238): RBH95_RS11035 (WP_053975405.1, 98 aa)
- RpsS, Ribosomal protein S19 (COG0185): RBH95_RS12720 (WP_053975741.1, 92 aa)
- RpsT, Ribosomal protein S20 (COG0268): RBH95_RS12335 (WP_307899896.1, 83 aa)
- RpsU, Ribosomal protein S21 (COG0828): RBH95_RS03530 (WP_053978163.1, 64 aa), RBH95_RS05080 (WP_053991760.1, 64 aa)
